Organism: Paenisporosarcina antarctica. Proteins placed by automatic annotation (unreviewed entries).

Sub-pathway: L-glutamate 5-semialdehyde from L-ornithine
Step 1 of 1: ornithine aminotransferase (EC 2.6.1.13). Genes: rocD (E2636_05270, A0A4P6ZW64)
  a 2-oxocarboxylate + L-ornithine = L-glutamate 5-semialdehyde + an L-alpha-amino acid [RHEA:13877]

Sub-pathway: L-proline from L-glutamate 5-semialdehyde
Step 1 of 1: pyrroline-5-carboxylate reductase (EC 1.5.1.2). Genes: proC (E2636_07660, A0A4P6ZZL6)
  L-proline + NAD(+) = (S)-1-pyrroline-5-carboxylate + NADH + 2 H(+) [RHEA:14105]
  L-proline + NADP(+) = (S)-1-pyrroline-5-carboxylate + NADPH + 2 H(+) [RHEA:14109]

Pathway: L-proline biosynthesis (amino-acid biosynthesis) in Paenisporosarcina antarctica.
